Tyrosine, Tryptophan, and Phenylalanine Metabolism in Lentibacillus halodurans CGMCC 1 3702
Subsystem of EMBL GEMs Lentibacillus halodurans CGMCC 1 3702, a genome-scale metabolic model of Lentibacillus halodurans CGMCC 1 3702. It holds 20 reactions and 20 genes.
The model file names no subsystems; reactions are grouped by the subsystem or pathway that their identifiers have in BiGG, VMH, KEGG or MetaCyc, so a group may be only a fragment of its pathway.

- D-Erythrose 4-phosphate + H2O + Phosphoenolpyruvate → 2-Dehydro-3-deoxy-D-arabino-heptonate 7-phosphate + Phosphate in the cytosol. 3-deoxy-D-arabino-heptulosonate 7-phosphate synthetase (EC 2.5.1.54), encoded by WP_090241240.1.
- 2-Dehydro-3-deoxy-D-arabino-heptonate 7-phosphate → 3-Dehydroquinate + Phosphate in the cytosol. 3-dehydroquinate synthase (EC 4.2.3.4), encoded by WP_090232572.1.
- 3-Dehydroquinate → 3-Dehydroshikimate + H2O in the cytosol. 3-dehydroquinate dehydratase, irreversible (EC 4.2.1.10), encoded by WP_090232274.1.
- 3-Dehydroshikimate + H+ + NADPH ⇌ NADP+ + Shikimate in the cytosol. Shikimate dehydrogenase (EC 1.1.1.282), encoded by WP_090232027.1.
- ATP + Shikimate → ADP + H+ + Shikimate 5-phosphate in the cytosol. Shikimate kinase (EC 2.7.1.71), encoded by WP_090232240.1.
- Phosphoenolpyruvate + Shikimate 5-phosphate ⇌ 5-O-(1-Carboxyvinyl)-3-phosphoshikimate + Phosphate in the cytosol. 3-phosphoshikimate 1-carboxyvinyltransferase (EC 2.5.1.19), encoded by WP_090232580.1.
- 5-O-(1-Carboxyvinyl)-3-phosphoshikimate → Chorismate + Phosphate in the cytosol. Chorismate synthase (EC 4.2.3.5), encoded by WP_090232569.1.
- Chorismate + L-Glutamine → Anthranilate + L-Glutamate + H+ + Pyruvate in the cytosol. Anthranilate synthase (EC 4.1.3.27), encoded by WP_090233847.1 or WP_090236636.1 or WP_090236639.1 or (WP_090236633.1 and WP_090237073.1).
- Anthranilate + 5-Phospho-alpha-D-ribose 1-diphosphate → Diphosphate + N-(5-Phospho-D-ribosyl)anthranilate in the cytosol. Anthranilate phosphoribosyltransferase (EC 2.4.2.18), encoded by WP_090236636.1.
- N-(5-Phospho-D-ribosyl)anthranilate → 1-(2-Carboxyphenylamino)-1-deoxy-D-ribulose 5-phosphate in the cytosol. Phosphoribosylanthranilate isomerase (irreversible) (EC 5.3.1.24), encoded by WP_090236640.1.
- 1-(2-Carboxyphenylamino)-1-deoxy-D-ribulose 5-phosphate + H+ → C'-(3-Indolyl)-glycerol 3-phosphate + CO2 + H2O in the cytosol. Indole-3-glycerol-phosphate synthase (EC 4.1.1.48), encoded by WP_090236639.1.
- C'-(3-Indolyl)-glycerol 3-phosphate + L-Serine → Glyceraldehyde 3-phosphate + H2O + L-Tryptophan in the cytosol. Tryptophan synthase (indoleglycerol phosphate) (EC 4.2.1.20), encoded by WP_090236641.1 and WP_090236642.1.
- C'-(3-Indolyl)-glycerol 3-phosphate → Glyceraldehyde 3-phosphate + Indole in the cytosol. Tryptophan synthase (indoleglycerol phosphate) (EC 4.2.1.20), encoded by WP_090236642.1.
- Indole + L-Serine → H2O + L-Tryptophan in the cytosol. Tryptophan synthase (indole) (EC 4.2.1.20), encoded by WP_090236641.1.
- 2-Oxoglutarate + L-Phenylalanine ⇌ L-Glutamate + Phenylpyruvate in the cytosol. Phenylalanine transaminase (EC 2.6.1.9), encoded by WP_090232574.1 or WP_090236556.1 or WP_090237920.1.
- 2-Oxoglutarate + L-Tyrosine ⇌ 3-(4-Hydroxyphenyl)pyruvate + L-Glutamate in the cytosol. Tyrosine transaminase (EC 2.6.1.1, 2.6.1.5, 2.6.1.57), encoded by WP_090232574.1 or WP_090236556.1 or WP_090237920.1.
- CoA + Phenylpyruvate + Ferredoxin (oxidized form 4:2) ⇌ CO2 + H+ + Phenylacetyl-CoA + Ferredoxin (reduced form 4:2) in the cytosol. Indolepyruvate ferredoxin oxidoreductase (phenylpyvurate), no gene assigned.
- Chorismate → Prephenate in the cytosol. Chorismate mutase (EC 5.4.99.5), encoded by WP_090241240.1.
- NAD+ + Prephenate → 3-(4-Hydroxyphenyl)pyruvate + CO2 + NADH in the cytosol. Prephenate dehydrogenase (EC 1.3.1.12), encoded by WP_090232577.1.
- H+ + Prephenate → CO2 + H2O + Phenylpyruvate in the cytosol. Prephenate dehydratase (EC 4.2.1.91), encoded by WP_090231886.1.

Genes: WP_090236636.1, WP_090233847.1, WP_090236639.1, WP_090236633.1, WP_090237073.1, WP_090241240.1, WP_090232569.1, WP_090232572.1, WP_090232274.1, WP_090232574.1, WP_090236556.1, WP_090237920.1, WP_090232577.1, WP_090231886.1, WP_090236640.1, WP_090232580.1, WP_090232027.1, WP_090232240.1, WP_090236641.1, WP_090236642.1